Exchange and demand reactions in Mycobacterium fragae DSM 45731
Subsystem of EMBL GEMs Mycobacterium fragae DSM 45731, a genome-scale metabolic model of Mycobacterium fragae DSM 45731. It holds 116 reactions.

Boundary reactions, extracellular space, both ways: D-Glucose; H2O; H+; 2-Phosphoglycolate; L-Leucine; 4-Hydroxybenzoate; Chloride; L Arabinitol; Acetaldehyde; Acetate; Choline; Phosphate; Acetyl-cystine-bimane; Ammonium; Acetamide; D-Alanyl-D-alanine; L-Asparagine; L-Arginine; Allantoin; Cys-Gly; Maltose; Maltotriose; Fe3+; L-Lysine; Potassium; L-Proline; Beta-Alanine; Methanol; Bimane; Butyrate (n-C4:0); Benzoate; Calcium; Cellulose (n=6 repeating units); Choline sulfate; Magnesium; Mn2+; Co2+; Zinc; Succinate; Formate; Oxalate; CO2; L-Carnitine; Cu2+; Cu+; Cyanate; O2; Cytidine; Diacetyl; Decanoate (n-C10:0); Dodecanoate (n-C12:0); 2-Dehydro-3-deoxy-D-gluconate; D-Lactate; DTMP; D-Galacturonate; Hexadecenoate (n-C16:1); Tetradecanoate (n-C14:0); Ethanol; H2; Fe2+; Enterochelin; Fe-enterobactin; Folate; D-Fructose; D-Galactose; Reduced glutathione; D-Glucuronate; Beta-1,3/1,4-glucan (Barley, n=6, Glc beta1->3,4 Glc); Beta-1,3/1,4-glucan (Barley, n=4, Glc beta1->3,4 Glc); Glycine betaine; Glycerol; Guanine; Hydrogen sulfide; 3-hydroxycinnamic acid; Protoheme; Hexanesulfonate; 4-Hydroxyphenylacetate; 3-(3-hydroxy-phenyl)propionate; Taurine; L-Isoleucine; Lactose; L-Lactate; Laminaribiose; Maltoheptaose; Molybdate; Undecaprenyl-diphospho-N-acetylmuramoyl-(N-acetylglucosamine)-L-ala-D-glu-meso-2,6-diaminopimeloyl-D-ala-D-ala; Nitrite; Nitrate; Nitric oxide; Undecaprenyl diphosphate galactose-rhamnose-mannose-abequose-acetyl; Octanoate (n-C8:0); L Ornithine; Phthiocerol dimycocerosate A (Mtb); Propionate (n-C3:0); Phenylpropanoate; Putrescine; Pyruvate; Sulfate; L-Valine; D-Ribose; Salmochelin-S4-Fe-III; Salmochelin-S4; D-Sorbitol; Sulfur; Thymine; Toluene; Trehalose; Thiosulfate; Tetradecenoate (n-C14:1); Xanthine; Xylotriose; D-Xylose; Xylobiose.

Boundary reactions, cytosol, leaves the system: 4-Hydroxy-benzyl alcohol; Molybdopterin guanine dinucleotide; Siroheme.